S-adenosyl-L-methionine biosynthesis in Streptococcus halitosis

Class: Amino-acid biosynthesis. Proteins placed by automatic annotation (unreviewed entries).

Sub-pathway: S-adenosyl-L-methionine from L-methionine
Step 1 of 1: methionine adenosyltransferase (EC 2.5.1.6). Genes: metK (DB729_000560, A0A426FVU8)
  L-methionine + ATP + H2O = S-adenosyl-L-methionine + phosphate + diphosphate [RHEA:21080]
